L-arabinan degradation in Agrocybe pediades

Class: Glycan metabolism. Proteins placed by automatic annotation (unreviewed entries).

Other members. Genes: D9613_008613 (A0A8H4QS89), D9613_009005 (A0A8H4R473), D9613_002377 (A0A8H4R6F3), D9613_002334 (A0A8H4R6R6), D9613_002351 (A0A8H4R7E6), D9613_002349 (A0A8H4VV25), D9613_002264 (A0A8H4VV95)
